mannitol biosynthesis

Organism: Oryza meridionalis
Source: OmeridionalisCyc enzyme list, placed on PMN pathways by enzyme name (computationally predicted pathway/genome database)

Steps:
1. β-D-fructofuranose 6-phosphate <=> D-mannopyranose 6-phosphate (EC 5.3.1.8; MANNPISOM-RXN)
   enzyme: mannose-6-phosphate isomerase, encoded by OMERI06G04970, OMERI01G01300
2. D-mannopyranose 6-phosphate + NADPH + H+ => NADP+ + D-mannitol 1-phosphate (EC 1.1.1.224; MANNOSE-6-PHOSPHATE-6-REDUCTASE-RXN)
   enzyme: mannose 6-phosphate reductase, encoded by OMERI02G02490
3. H2O + D-mannitol 1-phosphate => phosphate + D-mannitol (EC 3.1.3.22; MANNITOL-1-PHOSPHATASE-RXN)
   enzyme: mannitol-1-phosphatase, encoded by OMERI03G21130

Genes (4): OMERI06G04970, OMERI01G01300, OMERI02G02490, OMERI03G21130

Identifier: PWY-3881
Pathway class: Alditol Biosynthesis
Evidence in the reference record: computational

Summary (from the reference record of this pathway):
Mannitol, a six carbon polyol, is the most widely distributed sugar alcohol in nature and has been reported in more than 100 species of vascular plants. Mannitol is known as a 'compatible solute' because its accumulation does not interfere with normal metabolism. High compatible solute concentrations prevent loss of water or balance salt accumulation; however protection may also occur at concentrations too low for significant osmotic effects. It has been suggested that sugar alcohols, because of their water-like hydroxyl groups, may mimic the structure of water and maintain an artificial sphere of hydration around macromolecules. They have also been postulated as scavengers of activated oxygen species preventing peroxidation of lipids and resulting cell damage. In plants, mannitol comprises a significant portion of the soluble carbohydrates in many species. Mannitol synthesis occurs simultaneously with either sucrose synthesis or with raffinose saccharide synthesis. To date no plants have been found that only produce mannitol. Mannitol is a major photosynthetic product and form of transportable carbohydrate comprising 10 to 60% of the soluble carbohydrates. Additionally, mannitol-producing plants exhibit a high degree of salt tolerance. In higher plants, mannitol biosynthesis occurs via the isomerization of fructose-6-phosphate to mannose-6-phosphate which is in turn converted to mannitol-1-phosphate by the NADPH-dependent mannose-6-phosphate reductase, M6PR. The final step of conversion of mannitol-1-phosphate to mannitol is irreversible. Interestingly, transgenic Arabidopsis plants overexpressing Apium graveolens M6PR were shown to produce mannitol but also a mannitol-derivative: 1-O-β-D-glucopyranosyl-D-mannitol (GPM), one of two constituents of the industrial sweetener isomalt. Incidentally, these transgenic plants were also shown to have increased salt-tolerance without any observed phenotypical defects.
